Gut microbiome atlas model msp_0819: Purine metabolism
Organism: Candidatus Gastranaerophilales bacterium HUM 2 / Candidatus Melainabacteria bacterium MEL.A1 (metagenomic species pangenome msp_0819)
61 reactions.
The model file names no subsystems; reactions are grouped by the subsystem or pathway that their identifiers have in BiGG, VMH, KEGG or MetaCyc, so a group may be only a fragment of its pathway.

1. ATP pyrophosphate-lyase (cyclizing) (rxn00065), EC 4.6.1.1
   ATP => PPi + cAMP  (cytosol)

2. Adenosine 3',5'-phosphate 5'-nucleotidohydrolase (rxn00140), EC 3.1.4.17
   H2O + cAMP => AMP  (cytosol)

3. ATP:AMP phosphotransferase (rxn00097), EC 2.7.4.3
   ATP + AMP <=> 2 ADP  (cytosol)

4. AMP phosphoribohydrolase (rxn00131), EC 3.2.2.4
   H2O + AMP <=> ribose-5-phosphate + Adenine  (cytosol)

5. AMP:pyrophosphate phosphoribosyltransferase (rxn00139), EC 2.4.2.7, 2.4.2.8
   PRPP + Adenine => PPi + AMP  (cytosol)

6. Adenine aminohydrolase (rxn00926), EC 3.5.4.2
   H2O + H+ + Adenine => NH3 + HYXN  (cytosol)

7. IMP:pyrophosphate phosphoribosyltransferase (rxn00836), EC 2.4.2.8
   PRPP + HYXN => PPi + IMP  (cytosol)

8. Inosine 5'-monophosphate phosphohydrolase (rxn00831), EC 3.1.3.5, 3.1.3.5
   H2O + IMP => Phosphate + H+ + Inosine  (cytosol)

9. inosine:orthophosphate ribosyltransferase (rxn01358), EC 2.4.2.1, 2.4.2.15
   Phosphate + H+ + Inosine <=> HYXN + Ribose 1-phosphate  (cytosol)

10. Deoxyinosine:orthophosphate ribosyltransferase (rxn01985), EC 2.4.2.1, 2.4.2.4
   Phosphate + H+ + Deoxyinosine <=> HYXN + deoxyribose-1-phosphate  (cytosol)

11. Deoxyguanosine:orthophosphate ribosyltransferase (rxn01446), EC 2.4.2.1, 2.4.2.4
   Phosphate + H+ + Deoxyguanosine <=> Guanine + deoxyribose-1-phosphate  (cytosol)

12. GMP:pyrophosphate phosphoribosyltransferase (rxn00915), EC 2.4.2.7, 2.4.2.8, 2.4.2.22
   PRPP + Guanine => PPi + GMP  (cytosol)

13. ATP:(d)GMP phosphotransferase (rxn00239), EC 2.7.4.8
   ATP + GMP <=> ADP + GDP  (cytosol)

14. NADH:guanosine-5'-phosphate oxidoreductase(deaminating) (rxn00837), EC 1.6.6.8, 1.7.1.7
   NADPH + 2 H+ + GMP => NADP + NH3 + IMP  (cytosol)

15. IMP 1,2-hydrolase (decyclizing) (rxn00832), EC 3.5.4.10
   H2O + IMP <=> FAICAR  (cytosol)

16. IMP:NAD+ oxidoreductase (rxn00834), EC 1.1.1.205
   H2O + NAD + IMP <=> NADH + H+ + XMP  (cytosol)

17. Xanthosine-5'-phosphate:L-glutamine amido-ligase (AMP-forming) (rxn00917), EC 6.3.5.2
   H2O + ATP + L-Glutamine + XMP => PPi + AMP + L-Glutamate + H+ + GMP  (cytosol)

18. Guanosine 5'-monophosphate phosphohydrolase (rxn00913), EC 3.1.3.5, 3.1.3.5
   H2O + GMP => Phosphate + H+ + Guanosine  (cytosol)

19. guanosine:orthophosphate ribosyltransferase (rxn01548), EC 2.4.2.1, 2.4.2.15
   Phosphate + H+ + Guanosine <=> Guanine + Ribose 1-phosphate  (cytosol)

20. Guanine aminohydrolase (rxn01225), EC 3.5.4.3
   H2O + H+ + Guanine => NH3 + XAN  (cytosol)

21. XMP:pyrophosphate phosphoribosyltransferase (rxn01544), EC 2.4.2.22, 2.4.2.8
   PRPP + XAN => PPi + XMP  (cytosol)

22. Xanthosine 5'-phosphate phosphohydrolase (rxn01961), EC 3.1.3.5, 3.1.3.5
   H2O + XMP => Phosphate + H+ + Xanthosine  (cytosol)

23. Xanthosine:orthophosphate ribosyltransferase (rxn01649), EC 2.4.2.1
   Phosphate + H+ + Xanthosine <=> XAN + Ribose 1-phosphate  (cytosol)

24. Adenosine:orthophosphate ribosyltransferase (rxn01138), EC 2.4.2.1
   Phosphate + H+ + Adenosine <=> Adenine + Ribose 1-phosphate  (cytosol)

25. Deoxyadenosine:orthophosphate ribosyltransferase (rxn01859), EC 2.4.2.1, 2.4.2.4
   Phosphate + H+ + Deoxyadenosine <=> Adenine + deoxyribose-1-phosphate  (cytosol)

26. IMP:L-aspartate ligase (GDP-forming) (rxn00838), EC 6.3.4.4
   GTP + L-Aspartate + IMP <=> Phosphate + GDP + 2 H+ + Adenylosuccinate  (cytosol)

27. N6-(1,2-Dicarboxyethyl)AMP AMP-lyase (rxn00800), EC 4.3.2.2
   Adenylosuccinate <=> AMP + Fumarate  (cytosol)

28. 1-(5'-Phosphoribosyl)-5-amino-4-(N-succinocarboxamide)-imidazole (rxn03136), EC 4.3.2.2
   SAICAR <=> Fumarate + AICAR  (cytosol)

29. 10-Formyltetrahydrofolate:5'-phosphoribosyl-5-amino-4- (rxn03137), EC 2.1.2.3
   10-Formyltetrahydrofolate + AICAR => Tetrahydrofolate + FAICAR  (cytosol)

30. Adenosine 5'-monophosphate phosphohydrolase (rxn00132), EC 3.1.3.5, 3.1.3.5
   H2O + AMP => Phosphate + H+ + Adenosine  (cytosol)

31. ATP:nucleoside-diphosphate phosphatransferase (rxn00237), EC 2.7.4.6
   ATP + GDP <=> ADP + GTP  (cytosol)

32. ATP:nucleoside-diphosphate phosphatransferase (rxn00238), EC 2.7.4.6
   ATP + NDP <=> ADP + NTP  (cytosol)

33. Guanosine 5'-triphosphate pyrophosphohydrolase (rxn00301), EC 3.6.1.8, 3.6.1.19
   H2O + GTP => PPi + GMP  (cytosol)

34. ATP:GTP 3'-pyrophosphotransferase (rxn00303), EC 2.7.6.5
   ATP + GTP => AMP + Guanosine 5'-triphosphate,3'-diphosphate  (cytosol)

35. Guanosine 3'-diphosphate 5'-triphosphate 5'-phosphohydrolase (rxn02449), EC 3.6.1.11, 3.6.1.40
   H2O + Guanosine 5'-triphosphate,3'-diphosphate => Phosphate + H+ + Guanosine 3',5'-bis(diphosphate)  (cytosol)

36. Guanosine-3',5'-bis(diphosphate) 3'-pyrophosphohydrolase (rxn00242), EC 3.1.7.2
   H2O + Guanosine 3',5'-bis(diphosphate) => PPi + GDP  (cytosol)

37. GTP:pyruvate O2-phosphotransferase (rxn00304), EC 2.7.1.40
   GDP + Phosphoenolpyruvate => Pyruvate + GTP  (cytosol)

38. GTP pyrophosphate-lyase (cyclizing) (rxn00307), EC 4.6.1.1, 4.6.1.2
   GTP => PPi + cGMP  (cytosol)

39. ATP:nucleoside-diphosphate phosphatransferase (rxn00515), EC 2.7.4.6
   ATP + IDP <=> ADP + ITP  (cytosol)

40. Inosine 5'-triphosphate pyrophosphohydrolase (rxn00514), EC 3.6.1.8, 3.6.1.19
   H2O + ITP => PPi + IMP  (cytosol)

41. ADPribose ribophosphohydrolase (rxn00775), EC 3.6.1.13
   H2O + ADPribose => AMP + ribose-5-phosphate  (cytosol)

42. 5-Phosphoribosylamine:pyrophosphate phosphoribosyltransferase (rxn00790), EC 2.4.2.14
   H2O + L-Glutamine + PRPP => PPi + L-Glutamate + 5-Phosphoribosylamine  (cytosol)

43. 5-Phospho-D-ribosylamine:glycine ligase (ADP-forming) (rxn02895), EC 6.3.4.13
   ATP + Glycine + 5-Phosphoribosylamine => ADP + Phosphate + H+ + GAR  (cytosol)

44. 10-Formyltetrahydrofolate:5'-phosphoribosylglycinamide (rxn03004), EC 2.1.2.2
   10-Formyltetrahydrofolate + GAR => H+ + Tetrahydrofolate + N-Formyl-GAR  (cytosol)

45. 5'-Phosphoribosylformylglycinamide:L-glutamine amido-ligase (rxn03084), EC 6.3.5.3
   H2O + ATP + L-Glutamine + N-Formyl-GAR => ADP + Phosphate + L-Glutamate + H+ + 5'-Phosphoribosylformylglycinamidine  (cytosol)

46. 2-(Formamido)-N1-(5-phosphoribosyl)acetamidine cyclo-ligase (rxn02937), EC 6.3.3.1
   ATP + 5'-Phosphoribosylformylglycinamidine <=> ADP + Phosphate + H+ + AIR  (cytosol)

47. XTP pyrophosphohydrolase (rxn01962), EC 3.6.1.19
   H2O + XTP => PPi + XMP  (cytosol)

48. ATP:nucleoside-diphosphate phosphatransferase (rxn02517), EC 2.7.4.6
   ATP + dIDP <=> ADP + dITP  (cytosol)

49. 2'-Deoxyinosine-5'-triphosphate pyrophosphohydrolase (rxn02518), EC 3.6.1.19
   H2O + dITP => PPi + dIMP  (cytosol)

50. 2',3'-Cyclic AMP 3'-nucleotidohydrolase (rxn02521), EC 3.1.4.16
   H2O + 2',3'-Cyclic AMP => 3'-AMP  (cytosol)

51. 3'-Adenosine monophosphate phosphohydrolase (rxn01139), EC 3.1.3.6
   H2O + 3'-AMP => Phosphate + H+ + Adenosine  (cytosol)

52. 1-(5'-Phosphoribosyl)-5-amino-4-imidazolecarboxamide:pyrophosphate (rxn03039), EC 2.4.2.7
   PRPP + 5-Amino-4-imidazolecarboxyamide => PPi + AICAR  (cytosol)

53. 2',3'-Cyclic GMP 3'-nucleotidohydrolase (rxn03483), EC 3.1.4.16
   H2O + 2',3'-Cyclic GMP => Gp  (cytosol)

54. Guanosine 3'-phosphate phosphohydrolase (rxn01549), EC 3.1.3.6
   H2O + Gp => Phosphate + H+ + Guanosine  (cytosol)

55. Ribonucleotide reductase: GTP (rxn05234), EC 1.17.4.2
   GTP + trdrd => H2O + dGTP + trdox  (cytosol)

56. 2'-Deoxyguanosine 5'-triphosphate pyrophosphohydrolase (rxn01351), EC 3.6.1.19
   H2O + dGTP => PPi + dGMP  (cytosol)

57. 2'-Deoxyguanosine 5'-monophosphate phosphohydrolase (rxn01445), EC 3.1.3.5, 3.1.3.5
   H2O + dGMP => Phosphate + H+ + Deoxyguanosine  (cytosol)

58. dGTP triphosphohydrolase (rxn01352), EC 3.1.5.1
   H+ + Deoxyguanosine + Triphosphate => H2O + dGTP  (cytosol)

59. ATP:nucleoside-diphosphate phosphatransferase (rxn01353), EC 2.7.4.6
   ATP + dGDP <=> ADP + dGTP  (cytosol)

60. ATP:(d)GMP phosphotransferase (rxn01509), EC 2.7.4.12, 2.7.4.8
   ATP + dGMP <=> ADP + dGDP  (cytosol)

61. dATP:pyruvate O2-phosphotransferase (rxn01354), EC 2.7.1.40
   Phosphoenolpyruvate + dGDP => Pyruvate + dGTP  (cytosol)